augustus_masked-scaffold01278-abinit-gene-0.0 targets (part 9 of 13)
Castanea mollissima, PlantRegMap

Genes with the motif in their promoter, continued:
maker-scaffold02956-snap-gene-0.16 maker-scaffold01526-snap-gene-0.29 g40671 maker-scaffold06303-snap-gene-0.12 maker-scaffold09316-snap-gene-0.10 g27708 g9772 g35156 g67816 g56116 g52081 maker-scaffold14013-snap-gene-0.10 maker-scaffold00580-snap-gene-0.32 g56805 maker-scaffold04055-augustus-gene-0.20 maker-scaffold02959-snap-gene-0.21 g54884 g3564 g26584 g24857 g23649 augustus_masked-scaffold12198-abinit-gene-0.0 g6050 g74625 maker-scaffold03259-augustus-gene-0.38
augustus_masked-scaffold06094-abinit-gene-0.0 g2216 g69267 g53552 g21081 g49878 maker-scaffold01240-snap-gene-0.25 maker-scaffold00851-snap-gene-0.49 g18154 maker-scaffold03694-augustus-gene-0.18 g41616 maker-scaffold00814-snap-gene-0.36 g47946 g10920 g71983 maker-scaffold02682-augustus-gene-0.24 g36082 g58047 maker-scaffold02221-augustus-gene-0.25 maker-scaffold03814-augustus-gene-0.23 maker-scaffold06925-snap-gene-0.10 maker-scaffold13215-snap-gene-0.8 g13065 maker-scaffold35108-augustus-gene-0.2 g16500
snap_masked-scaffold04968-abinit-gene-0.6 g4864 maker-scaffold13569-augustus-gene-0.9 augustus_masked-scaffold31735-abinit-gene-0.1 maker-scaffold01180-augustus-gene-0.26 g56573 maker-scaffold02059-snap-gene-0.44 g23992 maker-scaffold00479-augustus-gene-0.32 g66320 g56753 maker-scaffold02691-snap-gene-0.21 g51666 g7525 snap_masked-scaffold16229-abinit-gene-0.1 maker-scaffold00224-snap-gene-0.32 g25413 maker-scaffold35182-augustus-gene-0.0 g30989 g5550 g50602 g35770 g19246 snap_masked-scaffold03740-abinit-gene-0.10 maker-scaffold21893-augustus-gene-0.5
g47580 g27492 g22013 g1232 g64930 maker-scaffold05653-augustus-gene-0.21 g9380 g2178 g56585 g56863 g34361 augustus_masked-scaffold00367-abinit-gene-0.0 g2202 maker-scaffold00620-augustus-gene-0.43 g8532 g39384 maker-scaffold05341-snap-gene-0.20 g25985 maker-scaffold00293-augustus-gene-1.10 maker-scaffold01798-snap-gene-0.22 maker-scaffold04870-snap-gene-0.17 maker-scaffold01590-augustus-gene-0.43 augustus_masked-scaffold01550-abinit-gene-0.4 g11723 g37423
g50318 augustus_masked-scaffold12803-abinit-gene-0.0 maker-scaffold12823-snap-gene-0.9 g44256 maker-scaffold00888-snap-gene-0.56 g37736 maker-scaffold01592-augustus-gene-0.38 g16881 g33034 g19157 augustus_masked-scaffold15592-abinit-gene-0.0 maker-scaffold01448-snap-gene-0.27 g27035 g28153 g13247 g10875 g48838 snap_masked-scaffold07525-abinit-gene-0.4 g33292 augustus_masked-scaffold07993-abinit-gene-0.1 maker-scaffold07315-augustus-gene-0.6 g35178 g8554 maker-scaffold01440-snap-gene-0.32 g68507
g2670 g56990 g13426 g16181 augustus_masked-scaffold00570-abinit-gene-0.7 g5833 g3701 g62362 g10514 augustus_masked-scaffold13590-abinit-gene-0.0 g42458 g73191 augustus_masked-scaffold02139-abinit-gene-0.7 g8801 g58279 g16410 maker-scaffold17214-augustus-gene-0.4 g41753 g19354 g26449 g43952 g19070 maker-scaffold05613-snap-gene-0.8 g10983 g18281
maker-scaffold02696-augustus-gene-0.27 g32794 maker-scaffold18506-augustus-gene-0.2 g20909 g64050 g60707 g50882 g12776 augustus_masked-scaffold12364-abinit-gene-0.4 g52033 g42220 maker-scaffold22684-snap-gene-0.6 snap_masked-scaffold02568-abinit-gene-0.25 g25743 snap_masked-scaffold10038-abinit-gene-0.5 maker-scaffold05711-snap-gene-0.18 maker-scaffold00159-augustus-gene-0.37 maker-scaffold01630-augustus-gene-0.24 g35656 g34328 g72957 g10924 maker-scaffold00521-augustus-gene-0.34 g52469 g24078
g4662 augustus_masked-scaffold03099-abinit-gene-0.6 g73770 g9794 g30533 g21951 g65319 maker-scaffold04233-snap-gene-0.20 maker-scaffold03489-snap-gene-0.27 g41766 maker-scaffold03618-augustus-gene-0.16 snap_masked-scaffold01602-abinit-gene-0.13 g40669 maker-scaffold08650-snap-gene-0.13 maker-scaffold00710-augustus-gene-0.45 maker-scaffold16642-snap-gene-0.4 g36380 g43336 maker-scaffold03044-snap-gene-0.23 g64559 g31580 g33000 g13783 g69933 g69466
g9227 augustus_masked-scaffold01371-abinit-gene-0.8 g39084 maker-scaffold04975-snap-gene-0.14 g42859 g53859 g3383 g49228 g59293 maker-scaffold02794-augustus-gene-0.16 g76528 g25297 maker-scaffold00616-augustus-gene-0.46 g55161 g11688 g50281 g43486 g30130 g6685 snap_masked-scaffold23215-abinit-gene-0.2 g63492 maker-scaffold12124-snap-gene-0.4 maker-scaffold00530-augustus-gene-1.11 g19429 g6306
g8496 g13083 maker-scaffold00814-snap-gene-0.37 maker-scaffold33868-snap-gene-0.3 g9631 augustus_masked-scaffold17174-abinit-gene-0.0 maker-scaffold02154-augustus-gene-0.21 g16628 g78415 g13232 g36075 augustus_masked-scaffold06329-abinit-gene-0.1 g37491 maker-scaffold00613-augustus-gene-0.24 maker-scaffold01542-snap-gene-0.52 g36134 g48456 maker-scaffold34989-augustus-gene-0.0 augustus_masked-scaffold01678-abinit-gene-0.12 g3476 g29227 g18264 snap_masked-scaffold18865-abinit-gene-0.1 g21251 maker-scaffold02053-snap-gene-0.41
g1516 g27414 g65660 g76359 g615 g40191 g15913 maker-scaffold00451-augustus-gene-0.25 maker-scaffold07624-snap-gene-0.8 maker-scaffold05904-augustus-gene-0.20 g57264 g58001 maker-scaffold00156-augustus-gene-0.28 augustus_masked-scaffold06032-abinit-gene-0.0 g8971 g53047 g70957 g24325 g20853 augustus_masked-scaffold05587-abinit-gene-0.4 maker-scaffold04971-augustus-gene-0.18 g67829 g19567 augustus_masked-scaffold01244-abinit-gene-0.15 g16311
g47594 g70021 augustus_masked-scaffold11230-abinit-gene-0.5 g62390 g47650 g12603 snap_masked-scaffold28800-abinit-gene-0.1 augustus_masked-scaffold01120-abinit-gene-0.13 g25268 g53362 g68921 snap_masked-scaffold00832-abinit-gene-0.24 g25811 g45080 g19258 g30338 augustus_masked-scaffold00365-abinit-gene-0.5 maker-scaffold01461-augustus-gene-0.25 g37573 augustus_masked-scaffold01325-abinit-gene-0.9 snap_masked-scaffold00517-abinit-gene-0.17 maker-scaffold05138-augustus-gene-0.11 maker-scaffold04242-snap-gene-0.15 maker-scaffold14059-augustus-gene-0.6 g3414
augustus_masked-scaffold06851-abinit-gene-0.3 g21821 g73756 g51684 g51936 g15138 g22114 g35976 g22138 g70864 g11984 g41830 g58511 g63653 maker-scaffold03270-augustus-gene-0.18 g21242 g52054 g53084 maker-scaffold07985-augustus-gene-0.10 g44121 g17890 maker-scaffold03787-augustus-gene-0.23 augustus_masked-scaffold03427-abinit-gene-0.0 g47684 g22379
maker-scaffold01060-snap-gene-0.29 g46180 maker-scaffold03004-augustus-gene-0.14 augustus_masked-scaffold01740-abinit-gene-0.6 augustus_masked-scaffold00658-abinit-gene-0.9 maker-scaffold00180-snap-gene-0.37 g23277 g48462 g35868 g63880 snap_masked-scaffold11738-abinit-gene-0.6 g59597 g66864 augustus_masked-scaffold02244-abinit-gene-0.3 g43114 augustus_masked-scaffold01697-abinit-gene-0.5 maker-scaffold16404-snap-gene-0.8 g45844 maker-scaffold14565-augustus-gene-0.4 maker-scaffold02015-snap-gene-0.32 maker-scaffold04877-snap-gene-0.20 maker-scaffold07732-augustus-gene-0.4 augustus_masked-scaffold00074-abinit-gene-1.5 g50359 g63277
g53136 maker-scaffold00058-snap-gene-1.32 maker-scaffold05068-snap-gene-0.11 g71735 g23209 g20874 maker-scaffold00890-augustus-gene-0.32 g45064 g2907 g35783 g50828 g10224 g57190 g38364 g26321 g29030 g63942 g18538 snap_masked-scaffold05198-abinit-gene-0.9 g11298 maker-scaffold00303-augustus-gene-0.45 maker-scaffold18474-augustus-gene-0.2 g37842 maker-scaffold14006-augustus-gene-0.3 maker-scaffold07495-snap-gene-0.14
g3630 g5947 g24564 augustus_masked-scaffold04591-abinit-gene-0.4 maker-scaffold00988-snap-gene-0.47 maker-scaffold01661-augustus-gene-0.15 g15599 g26770 augustus_masked-scaffold00094-abinit-gene-0.4 g10103 maker-scaffold01089-augustus-gene-0.34 g47819 maker-scaffold06251-augustus-gene-0.5 g64326 g19818 maker-scaffold05348-snap-gene-0.12 g37683 g14601 g1772 g43404 g40064 g26809 g5399 g39994 g1198
g41977 augustus_masked-scaffold32568-abinit-gene-0.0 g5404 g46435 augustus_masked-scaffold15196-abinit-gene-0.1 g26634 g67581 snap_masked-scaffold15841-abinit-gene-0.1 maker-scaffold03718-snap-gene-0.16 maker-scaffold00608-augustus-gene-0.31 g24117 maker-scaffold03453-snap-gene-0.15 maker-scaffold00447-augustus-gene-0.21 g38245 maker-scaffold00198-snap-gene-0.52 g80295 g21091 augustus_masked-scaffold07798-abinit-gene-0.4 maker-scaffold00672-augustus-gene-0.31 g35584 augustus_masked-scaffold00325-abinit-gene-0.6 g9906 maker-scaffold01277-snap-gene-0.25 maker-scaffold01313-snap-gene-0.54 snap_masked-scaffold00165-abinit-gene-1.17
g40100 g29844 maker-scaffold04035-augustus-gene-0.13 g43767 g5884 g28360 g17179 g45448 g58288 augustus_masked-scaffold25591-abinit-gene-0.0 maker-scaffold06818-snap-gene-0.9 maker-scaffold00332-snap-gene-0.52 g53512 g12036 g45473 maker-scaffold22449-snap-gene-0.4 g24163 maker-scaffold06942-augustus-gene-0.11 snap_masked-scaffold04563-abinit-gene-0.3 maker-scaffold09275-augustus-gene-0.11 maker-scaffold04739-augustus-gene-0.10 g20087 maker-scaffold00181-augustus-gene-1.43 maker-scaffold01154-snap-gene-0.40 maker-scaffold07113-snap-gene-0.14
g24555 g39523 g63223 g21390 maker-scaffold04602-augustus-gene-0.19 augustus_masked-scaffold03498-abinit-gene-0.1 g27793 g43122 g31051 g43390 g55633 augustus_masked-scaffold02427-abinit-gene-0.13 g1170 maker-scaffold03029-snap-gene-0.36 maker-scaffold00094-snap-gene-1.46 g29254 g68248 maker-scaffold00676-augustus-gene-0.35 g50905 g41590 g38154 maker-scaffold06797-snap-gene-0.17 g48872 g10446 g48182
g23612 g55728 maker-scaffold08708-snap-gene-0.9 g32377 g57324 g33063 maker-scaffold03703-augustus-gene-0.18 maker-scaffold01334-snap-gene-0.33 g26106 g8284 maker-scaffold02376-augustus-gene-0.26 g29666 g20706 maker-scaffold05875-snap-gene-0.20 maker-scaffold03488-snap-gene-0.25 maker-scaffold04341-snap-gene-0.20 g28927 g41623 snap_masked-scaffold05972-abinit-gene-0.7 g72359 g29277 augustus_masked-scaffold12322-abinit-gene-0.3 g5604 augustus_masked-scaffold00361-abinit-gene-0.4 g42259
maker-scaffold08594-snap-gene-0.10 g47266 g33596 g41358 g18952 maker-scaffold05762-augustus-gene-0.13 maker-scaffold00214-augustus-gene-0.37 g46662 g10886 snap_masked-scaffold01919-abinit-gene-0.11 snap_masked-scaffold00795-abinit-gene-0.46 g50911 maker-scaffold01588-snap-gene-0.27 maker-scaffold23634-augustus-gene-0.1 augustus_masked-scaffold14610-abinit-gene-0.0 g31098 g75109 g48221 g5243 g40372 g10911 g19847 g16850 snap_masked-scaffold00133-abinit-gene-0.18 g43801
maker-scaffold02574-augustus-gene-0.15 maker-scaffold00063-snap-gene-1.49 g2348 augustus_masked-scaffold01097-abinit-gene-0.4 augustus_masked-scaffold18593-abinit-gene-0.0 g32028 g27128 maker-scaffold12135-snap-gene-0.4 g10472 g56574 maker-scaffold10189-snap-gene-0.8 g38945 g73120 augustus_masked-scaffold04170-abinit-gene-0.0 maker-scaffold00507-snap-gene-0.43 augustus_masked-scaffold00073-abinit-gene-0.7 g48973 g13495 g53218 g17983 g8946 g13091 snap_masked-scaffold14891-abinit-gene-0.2 maker-scaffold00681-augustus-gene-0.18 maker-scaffold06950-augustus-gene-0.11
augustus_masked-scaffold04937-abinit-gene-0.1 maker-scaffold03372-snap-gene-0.29 maker-scaffold02431-snap-gene-0.27 g39018 g37821 g66630 maker-scaffold06679-augustus-gene-0.16 augustus_masked-scaffold22211-abinit-gene-0.0 g62782 maker-scaffold09546-augustus-gene-0.10 g31865 g9568 augustus_masked-scaffold07961-abinit-gene-0.2 g48452 g72069 g19988 augustus_masked-scaffold00443-abinit-gene-0.4 g37409 g60480 g10890 g52979 g31069 g61857 g42734 g8297
maker-scaffold01062-augustus-gene-0.34 maker-scaffold04490-augustus-gene-0.13 augustus_masked-scaffold03130-abinit-gene-0.1 g9029 g41345 g15903 maker-scaffold20981-augustus-gene-0.3 g27541 g71700 g51052 g28299 maker-scaffold04266-snap-gene-0.15 snap_masked-scaffold09324-abinit-gene-0.6 g58601 maker-scaffold03663-augustus-gene-0.20 g34490 g61171 maker-scaffold06789-snap-gene-0.16 g54883 g33940 g27769 maker-scaffold13351-augustus-gene-0.8 maker-scaffold03134-snap-gene-0.14 g8012 g26596
g29692 maker-scaffold00094-snap-gene-1.47 g65388 maker-scaffold08261-snap-gene-0.13 maker-scaffold01955-augustus-gene-0.27 g67619 g24237 g65289 augustus_masked-scaffold08312-abinit-gene-0.1 maker-scaffold02751-augustus-gene-0.18 maker-scaffold00792-augustus-gene-0.30 g50881 g8947 g20127 maker-scaffold03370-snap-gene-0.26 maker-scaffold01292-augustus-gene-0.26 g45284 maker-scaffold04231-augustus-gene-0.27 g40011 g17765 g1871 maker-scaffold03649-augustus-gene-0.17 maker-scaffold06544-augustus-gene-0.16 g63091 augustus_masked-scaffold00406-abinit-gene-0.9
maker-scaffold38523-augustus-gene-0.2 maker-scaffold14585-snap-gene-0.4 maker-scaffold00724-snap-gene-0.48 g69178 g27959 snap_masked-scaffold00858-abinit-gene-0.22 maker-scaffold04969-snap-gene-0.19 maker-scaffold00890-augustus-gene-0.36 g832 g34263 g3726 g5306 g18357 g26177 g38516 g13113 g48484 maker-scaffold00039-augustus-gene-0.33 g19250 g13487 maker-scaffold01232-snap-gene-0.27 maker-scaffold15528-snap-gene-0.9 augustus_masked-scaffold12514-abinit-gene-0.1 augustus_masked-scaffold01801-abinit-gene-0.0 g2369
g21338 g44067 g15347 g43629 augustus_masked-scaffold00028-abinit-gene-2.5 augustus_masked-scaffold11284-abinit-gene-0.0 maker-scaffold06331-snap-gene-0.21 maker-scaffold07595-augustus-gene-0.11 maker-scaffold08836-augustus-gene-0.10 g11144 maker-scaffold28206-augustus-gene-0.2 g49599 g25162 g18626 maker-scaffold04863-augustus-gene-0.19 g8416 g40547 g31058 g46255 augustus_masked-scaffold29651-abinit-gene-0.0 g40906 g26207 augustus_masked-scaffold01033-abinit-gene-0.8 maker-scaffold02634-augustus-gene-0.20 snap_masked-scaffold07317-abinit-gene-0.18
maker-scaffold02856-augustus-gene-0.15 maker-scaffold08124-snap-gene-0.13 g10653 g29230 g4156 g33747 g8354 snap_masked-scaffold12342-abinit-gene-0.7 maker-scaffold13384-augustus-gene-0.12 g57627 g59713 g64046 augustus_masked-scaffold07453-abinit-gene-0.5 g44413 g30897 g5177 g58104 maker-scaffold01649-augustus-gene-0.27 g4233 maker-scaffold07044-snap-gene-0.11 maker-scaffold00274-snap-gene-0.59 g55997 g9271 maker-scaffold07860-augustus-gene-0.8 maker-scaffold04945-augustus-gene-0.14
g14452 maker-scaffold06765-augustus-gene-0.12 snap_masked-scaffold26478-abinit-gene-0.3 g75346 maker-scaffold01815-augustus-gene-0.26 g42091 g21461 g58302 g19791 g12964 augustus_masked-scaffold22467-abinit-gene-0.1 g10225 maker-scaffold00188-augustus-gene-1.32 g395 augustus_masked-scaffold00670-abinit-gene-0.16 maker-scaffold03422-augustus-gene-0.22 g36783 g27837 g29853 g21996 g56945 maker-scaffold02502-augustus-gene-0.26 g21620 g5336 g40068
augustus_masked-scaffold00484-abinit-gene-0.4 g18486 g59196 g6816 g70576 maker-scaffold05114-augustus-gene-0.10 g59353 g30716 maker-scaffold00340-augustus-gene-1.10 g53411 snap_masked-scaffold03192-abinit-gene-0.18 maker-scaffold00263-augustus-gene-0.32 g43997 g15001 snap_masked-scaffold08706-abinit-gene-0.2 g5102 g34387 augustus_masked-scaffold21107-abinit-gene-0.0 maker-scaffold01381-snap-gene-0.28 maker-scaffold17654-augustus-gene-0.3 maker-scaffold00158-snap-gene-1.51 augustus_masked-scaffold08279-abinit-gene-0.0 g46682 g44879 g10504
g64898 augustus_masked-scaffold15992-abinit-gene-0.3 g57940 maker-scaffold08648-snap-gene-0.4 g53204 g15251 g26539 g79920 g9079 g57474 augustus_masked-scaffold08857-abinit-gene-0.6 maker-scaffold11872-augustus-gene-0.6 g11124 g52228 g73081 g17842 maker-scaffold08734-augustus-gene-0.10 maker-scaffold00188-snap-gene-0.46 g69188 g9072 g42215 g44536 g66592 g38813 maker-scaffold07308-augustus-gene-0.9
snap_masked-scaffold27540-abinit-gene-0.4 g52532 augustus_masked-scaffold20605-abinit-gene-0.1 snap_masked-scaffold07786-abinit-gene-0.8 snap_masked-scaffold23748-abinit-gene-0.3 maker-scaffold12416-augustus-gene-0.8 g48584 g9980 g7634 maker-scaffold05312-augustus-gene-0.10 g53540 g64398 g9933 maker-scaffold41203-snap-gene-0.3 g22391 g75777 g58055 augustus_masked-scaffold37072-abinit-gene-0.0 augustus_masked-scaffold00001-abinit-gene-2.10 g52217 g50849 g5703 g3393 maker-scaffold05944-augustus-gene-0.24 g47113
g48873 maker-scaffold17995-augustus-gene-0.0 snap_masked-scaffold00905-abinit-gene-0.40 g41188 g61259 maker-scaffold05022-augustus-gene-0.12 g14666 maker-scaffold04064-augustus-gene-0.22 maker-scaffold00617-augustus-gene-0.38 g17412 g69243 g11885 g57605 maker-scaffold00040-snap-gene-2.16 g32522 g319 g45528 g62993 g36994 g40435 g42665 g56789 g27478 snap_masked-scaffold10825-abinit-gene-0.3 maker-scaffold13565-augustus-gene-0.5
maker-scaffold00210-snap-gene-1.24 g43425 g72645 maker-scaffold11447-augustus-gene-0.9 maker-scaffold00464-snap-gene-1.17 g10633 g72200 maker-scaffold00999-augustus-gene-0.29 g56918 g8791 snap_masked-scaffold02319-abinit-gene-0.27 g2264 g76549 g65981 g22657 maker-scaffold12368-snap-gene-0.5 g53575 g1488 snap_masked-scaffold09490-abinit-gene-0.8 maker-scaffold05014-augustus-gene-0.16 g20201 maker-scaffold30656-augustus-gene-0.2 g35641 g77171 maker-scaffold08126-augustus-gene-0.7
maker-scaffold02192-snap-gene-0.33 g61133 maker-scaffold00362-snap-gene-1.11 maker-scaffold00626-augustus-gene-0.44 g51293 g68639 g36754 g41650 g11464 maker-scaffold00159-snap-gene-0.38 g59180 augustus_masked-scaffold02198-abinit-gene-0.3 augustus_masked-scaffold07545-abinit-gene-0.2 g13416 g1672 augustus_masked-scaffold01390-abinit-gene-0.5 g30070 g36379 g64168 g16394 g72257 maker-scaffold00043-augustus-gene-1.39 g28069 g47985 maker-scaffold01023-augustus-gene-0.26
maker-scaffold12065-snap-gene-0.6 g60489 g11695 g29958 maker-scaffold01669-snap-gene-0.28 g8846 g71991 g35561 maker-scaffold02012-augustus-gene-0.12 g59400 g7171 g33645 g33434 augustus_masked-scaffold19948-abinit-gene-0.0 augustus_masked-scaffold00167-abinit-gene-0.11 g18985 augustus_masked-scaffold04111-abinit-gene-0.3 g26755 g70257 g53854 g3257 maker-scaffold02342-snap-gene-0.21 g30526 g19929 g13730
g22569 g26494 g5970 g22978 maker-scaffold10539-snap-gene-0.6 g18571 maker-scaffold04209-snap-gene-0.17 g67724 maker-scaffold07446-snap-gene-0.11 snap_masked-scaffold10573-abinit-gene-0.6 g15323 g46112 g39177 g49865 g56659 g46316 g26193 maker-scaffold02654-snap-gene-0.44 g56989 maker-scaffold05662-snap-gene-0.17 g16297 g168 maker-scaffold00500-snap-gene-0.36 snap_masked-scaffold11919-abinit-gene-0.5 maker-scaffold06069-augustus-gene-0.11
augustus_masked-scaffold14646-abinit-gene-0.0 g28568 g52641 maker-scaffold03511-augustus-gene-0.17 g35369 augustus_masked-scaffold04513-abinit-gene-0.2 g34558 g2254 g10945 g31730 maker-scaffold04405-snap-gene-0.24 g24870 g28228 maker-scaffold02447-snap-gene-0.16 maker-scaffold01225-snap-gene-0.42 g11774 maker-scaffold02505-snap-gene-0.22 g26969 g49634 g35601 augustus_masked-scaffold10997-abinit-gene-0.0 maker-scaffold04946-augustus-gene-0.13 maker-scaffold26130-augustus-gene-0.2 g38054 maker-scaffold11949-snap-gene-0.5
snap_masked-scaffold16401-abinit-gene-0.3 g6155 maker-scaffold01004-augustus-gene-0.39 g51156 g55093 augustus_masked-scaffold00634-abinit-gene-0.18 g17831 g42474 g48734 maker-scaffold02516-snap-gene-0.21 g44791 g52238 g44741 g58486 g24758 g31876 g664 maker-scaffold02381-snap-gene-0.25 g71043 maker-scaffold09989-snap-gene-0.5 maker-scaffold03116-snap-gene-0.21 maker-scaffold01377-augustus-gene-0.31 g7931 g26501 maker-scaffold02424-snap-gene-0.19
maker-scaffold11781-snap-gene-0.10 g30839 g39267 g9143 g60184 maker-scaffold08385-snap-gene-0.13 g14082 maker-scaffold00595-snap-gene-0.30 g10307 g23323 g8509 g13965 g64690 g62982 maker-scaffold01620-augustus-gene-0.24 maker-scaffold09737-snap-gene-0.12 g55589 g23184 g33535 g4774 g6279 augustus_masked-scaffold01375-abinit-gene-0.8 g63047 g21822 g13226
g10447 maker-scaffold00322-augustus-gene-1.14 maker-scaffold02677-snap-gene-0.26 g42895 augustus_masked-scaffold00445-abinit-gene-0.0 maker-scaffold03772-snap-gene-0.18 maker-scaffold05245-snap-gene-0.13 g37082 g35742 g73049 g44039 g37084 maker-scaffold00437-augustus-gene-1.15 g45597 g20749 g54406 g37195 maker-scaffold30875-augustus-gene-0.2 maker-scaffold00027-augustus-gene-2.9 maker-scaffold05850-augustus-gene-0.17 maker-scaffold01918-snap-gene-0.31 g50398 g48287 maker-scaffold07076-augustus-gene-0.14 maker-scaffold07736-snap-gene-0.15
snap_masked-scaffold00305-abinit-gene-0.17 snap_masked-scaffold03040-abinit-gene-0.13 g40822 g24902 augustus_masked-scaffold09013-abinit-gene-0.2 g17737 maker-scaffold00868-augustus-gene-0.28 g29992 g62426 g56613 g2865 snap_masked-scaffold05007-abinit-gene-0.10 augustus_masked-scaffold02217-abinit-gene-0.2 g26869 augustus_masked-scaffold03935-abinit-gene-0.4 g31790 maker-scaffold00692-snap-gene-0.35 augustus_masked-scaffold09201-abinit-gene-0.2 g12482 g4045 maker-scaffold04072-augustus-gene-0.15 maker-scaffold05947-augustus-gene-0.17 augustus_masked-scaffold28296-abinit-gene-0.0 g42577 g75475
g5878 g11933 maker-scaffold01440-augustus-gene-0.31 g39925 maker-scaffold01125-augustus-gene-0.51 g35718 g10843 g77929 maker-scaffold22144-augustus-gene-0.2 snap_masked-scaffold00193-abinit-gene-0.31 g22268 g4982 augustus_masked-scaffold05343-abinit-gene-0.5 g42927 g41238 g47047 g2511 g46377 maker-scaffold02033-snap-gene-0.29 g31881 maker-scaffold05465-snap-gene-0.14 maker-scaffold03205-snap-gene-0.27 g40014 maker-scaffold07339-snap-gene-0.9 g17801
g66717 g48402 g15792 g66253 maker-scaffold00348-augustus-gene-1.16 g6339 g56920 g23373 g18951 augustus_masked-scaffold10528-abinit-gene-0.0 maker-scaffold05767-augustus-gene-0.19 g28315 g44942 g32060 g29098 augustus_masked-scaffold10106-abinit-gene-0.0 maker-scaffold04715-augustus-gene-0.7 augustus_masked-scaffold08626-abinit-gene-0.2 g44575 g54665 g11505 g58892 g76799 g35069 augustus_masked-scaffold01514-abinit-gene-0.0
augustus_masked-scaffold07932-abinit-gene-0.0 maker-scaffold04339-snap-gene-0.19 g13527 g20551 g58087 g38998 g73607 g50158 g36470 g66434 g32140 augustus_masked-scaffold00866-abinit-gene-0.11 g21911 g13707 g36608 g17081 maker-scaffold06377-snap-gene-0.15 maker-scaffold06056-snap-gene-0.21 maker-scaffold21916-snap-gene-0.2 maker-scaffold20328-augustus-gene-0.6 maker-scaffold19827-snap-gene-0.2 g63914 g78671 g29266 snap_masked-scaffold02843-abinit-gene-0.24
maker-scaffold09246-snap-gene-0.7 augustus_masked-scaffold00216-abinit-gene-1.14 g37434 g39954 augustus_masked-scaffold05393-abinit-gene-0.0 g56815 g33956 g11463 g68365 augustus_masked-scaffold01297-abinit-gene-0.8 g62345 g14674 maker-scaffold01481-augustus-gene-0.22 g64799 maker-scaffold14946-snap-gene-0.6 g25776 g55039 g2989 g71463 maker-scaffold00492-snap-gene-1.9 snap_masked-scaffold00458-abinit-gene-0.19 g1491 g10975 augustus_masked-scaffold01488-abinit-gene-0.14 maker-scaffold00473-augustus-gene-0.26
g50476 g23173 maker-scaffold08575-augustus-gene-0.6 g47634 maker-scaffold05659-snap-gene-0.19 g31014 g65318 g14958 g74828 augustus_masked-scaffold12284-abinit-gene-0.0 g17491 g26419 augustus_masked-scaffold08970-abinit-gene-0.0 maker-scaffold08579-snap-gene-0.4 g77582 g42147 g38060 g678 g55864 g7761 maker-scaffold00198-augustus-gene-1.25 g49992 augustus_masked-scaffold06372-abinit-gene-0.5 snap_masked-scaffold12258-abinit-gene-0.3 g10726
g48837 g74364 augustus_masked-scaffold04691-abinit-gene-0.0 maker-scaffold01951-augustus-gene-0.33 g31113 g52182 g4909 maker-scaffold06720-augustus-gene-0.14 maker-scaffold01593-augustus-gene-0.21 g29028 maker-scaffold09261-snap-gene-0.20 snap_masked-scaffold02568-abinit-gene-0.28 g23329 maker-scaffold05817-augustus-gene-0.16 g40768 g40586 maker-scaffold10543-augustus-gene-0.9 g42086 augustus_masked-scaffold36440-abinit-gene-0.0 maker-scaffold01152-snap-gene-0.16 g1977 g11805 g29270 g68493 g22438
maker-scaffold34735-snap-gene-0.3 g41110 g57591 snap_masked-scaffold14371-abinit-gene-0.1 g72421 maker-scaffold11820-augustus-gene-0.10 g48750 g60168 augustus_masked-scaffold07712-abinit-gene-0.1 maker-scaffold20437-augustus-gene-0.2 maker-scaffold04371-snap-gene-0.18 maker-scaffold01460-snap-gene-0.30 maker-scaffold17578-snap-gene-0.4 g9495 maker-scaffold11986-augustus-gene-0.9 g29984 g9522 maker-scaffold00513-augustus-gene-0.28 g17463 snap_masked-scaffold09458-abinit-gene-0.3 snap_masked-scaffold04062-abinit-gene-0.11 g26543 maker-scaffold06500-snap-gene-0.15 g46171 g17716
g19699 g24561 g32747 g13853 maker-scaffold01422-augustus-gene-0.24 maker-scaffold02803-snap-gene-0.20 g9373 g59436 maker-scaffold00448-snap-gene-1.18 augustus_masked-scaffold36486-abinit-gene-0.0 g52924 g47201 augustus_masked-scaffold03428-abinit-gene-0.3 g39645 g66802 snap_masked-scaffold07480-abinit-gene-0.5 g3866 snap_masked-scaffold14309-abinit-gene-0.3 g9993 g62103 g59880 snap_masked-scaffold03255-abinit-gene-0.9 g65411 g78255 g21976
g42986 maker-scaffold02345-augustus-gene-0.24 g70722 g3917 g7883 maker-scaffold03450-augustus-gene-0.18 g45843 augustus_masked-scaffold27057-abinit-gene-0.0 snap_masked-scaffold13348-abinit-gene-0.6 augustus_masked-scaffold04874-abinit-gene-0.1 g12237 augustus_masked-scaffold05276-abinit-gene-0.0 maker-scaffold18360-augustus-gene-0.4 g31208 g9095 g56194 maker-scaffold03294-snap-gene-0.16 g74688 snap_masked-scaffold02673-abinit-gene-0.10 maker-scaffold12693-snap-gene-0.7 g61609 augustus_masked-scaffold08397-abinit-gene-0.2 g20886 maker-scaffold03712-snap-gene-0.21 g15790
g29086 g45590 g39984 g35927 g26859 maker-scaffold06946-augustus-gene-0.5 g13024 g2843 g56865 g56580 g52210 g26572 g41895 snap_masked-scaffold20220-abinit-gene-0.2 g32515 maker-scaffold10493-augustus-gene-0.9 g64000 g46893 augustus_masked-scaffold00991-abinit-gene-0.13 maker-scaffold01039-snap-gene-0.36 g35364 maker-scaffold02281-snap-gene-0.23 g74355 g18773 maker-scaffold32500-snap-gene-0.3
g27737 g9849 g23647 g23174 maker-scaffold01301-augustus-gene-0.22 maker-scaffold06317-augustus-gene-0.7 g19019 g11269 g71896 g44564 maker-scaffold12629-augustus-gene-0.4 maker-scaffold05778-augustus-gene-0.13 augustus_masked-scaffold05306-abinit-gene-0.0 g14623 g67648 g65172 g28687 maker-scaffold24980-augustus-gene-0.5 g40323 g13806 g60568 g28016 g46504 maker-scaffold01244-augustus-gene-0.40 g57386
maker-scaffold00450-augustus-gene-1.15 g62530 g9452 g42104 g13964 g20889 g20013 g1769 g71815 augustus_masked-scaffold00633-abinit-gene-0.1 g59219 snap_masked-scaffold05200-abinit-gene-0.6 maker-scaffold12855-augustus-gene-0.4 maker-scaffold03126-snap-gene-0.22 g39042 g33452 g47976 g27540 g39572 g33979 maker-scaffold05982-snap-gene-0.22 maker-scaffold25948-snap-gene-0.4 maker-scaffold04159-snap-gene-0.29 g6516 maker-scaffold01828-snap-gene-0.29
augustus_masked-scaffold06378-abinit-gene-0.4 augustus_masked-scaffold07558-abinit-gene-0.1 maker-scaffold00698-augustus-gene-0.35 g37138 g5444 g6688 g36316 g31635 g44465 maker-scaffold00558-snap-gene-0.39 maker-scaffold09382-augustus-gene-0.6 g69354 maker-scaffold01280-snap-gene-0.30 g1074 g2914 g40476 g2915 g34825 augustus_masked-scaffold17328-abinit-gene-0.0 g51304 g51278 maker-scaffold01944-snap-gene-0.19 g7795 g61197 maker-scaffold03434-augustus-gene-0.18
g68668 g60989 g34111 g46086 g46946 g30508 g5602 maker-scaffold00798-augustus-gene-0.46 maker-scaffold03764-augustus-gene-0.7 g12868 g31805 augustus_masked-scaffold00278-abinit-gene-0.4 g41117 g59897 maker-scaffold07390-snap-gene-0.6 g73136 g26252 g37963 maker-scaffold03091-augustus-gene-0.21 maker-scaffold03331-augustus-gene-0.18 augustus_masked-scaffold03613-abinit-gene-0.4 g6243 g6710 g58088 g68489
